EMBL GEMs Cellulomonas gilvus ATCC 13127: Alanine and Aspartate Metabolism
Organism: Cellulomonas gilvus ATCC 13127
4 reactions and 7 genes.
The model file names no subsystems; reactions are grouped by the subsystem or pathway that their identifiers have in BiGG, VMH, KEGG or MetaCyc, so a group may be only a fragment of its pathway.

reaction | equation | compartment | EC | gene rule | PMID
ALAR: Alanine racemase | L-Alanine <=> D-Alanine | cytosol | 5.1.1.1 | WP_013882906.1 | -
ALATA_L: L-alanine transaminase | 2-Oxoglutarate + L-Alanine <=> L-Glutamate + Pyruvate | cytosol | 2.6.1.2 | WP_013883607.1 | -
ASPTA: Aspartate transaminase | 2-Oxoglutarate + L-Aspartate <=> L-Glutamate + Oxaloacetate | cytosol | 2.6.1.1 | WP_013882139.1 or WP_013882474.1 or WP_013882760.1 or WP_013882827.1 or WP_013883607.1 | -
ASPO1: L-aspartate oxidase | L-Aspartate + H2O + O2 => Hydrogen peroxide + Ammonium + Oxaloacetate | cytosol | 1.4.3.2 | WP_013882415.1 | -